Fatty acid biosynthesis in Cladophialophora bantiana CBS 173.52

Class: Lipid metabolism. Proteins placed by automatic annotation (unreviewed entries).

Member: very-long-chain (3R)-3-hydroxyacyl-CoA dehydratase (EC 4.2.1.134). Genes: Z519_08684 (A0A0D2ELP3)
  a very-long-chain (3R)-3-hydroxyacyl-CoA = a very-long-chain (2E)-enoyl-CoA + H2O [RHEA:45812]
Member: very-long-chain 3-oxoacyl-CoA reductase (EC 1.1.1.330). Genes: Z519_12537 (A0A0D2H7S9)
  a very-long-chain (3R)-3-hydroxyacyl-CoA + NADP(+) = a very-long-chain 3-oxoacyl-CoA + NADPH + H(+) [RHEA:48680]
